Organism: Rheinheimera pacifica. Proteins placed by automatic annotation (unreviewed entries).

Sub-pathway: (S)-dihydroorotate from bicarbonate
Step 1 of 3: carbamoyl-phosphate synthase (glutamine-hydrolyzing) (EC 6.3.5.5); glutaminase (EC 3.5.1.2). Genes: carA (SAMN05660691_02832, A0A1H6MJ12)
  hydrogencarbonate + L-glutamine + 2 ATP + H2O = carbamoyl phosphate + L-glutamate + 2 ADP + phosphate + 2 H(+) [RHEA:18633]
  L-glutamine + H2O = L-glutamate + NH4(+) [RHEA:15889]
Step 1 of 3: carbamoyl-phosphate synthase (glutamine-hydrolyzing) (EC 6.3.5.5); carbamoyl-phosphate synthase (ammonia) (EC 6.3.4.16). Genes: carB (SAMN05660691_02831, A0A1H6MUJ8)
  hydrogencarbonate + L-glutamine + 2 ATP + H2O = carbamoyl phosphate + L-glutamate + 2 ADP + phosphate + 2 H(+) [RHEA:18633]
  hydrogencarbonate + NH4(+) + 2 ATP = carbamoyl phosphate + 2 ADP + phosphate + 2 H(+) [RHEA:18029]
Step 2 of 3: aspartate carbamoyltransferase (EC 2.1.3.2). Genes: SAMN05660691_02226 (A0A1H6LVQ9)
  carbamoyl phosphate + L-aspartate = N-carbamoyl-L-aspartate + phosphate + H(+) [RHEA:20013]
Step 3 of 3: dihydroorotase (EC 3.5.2.3). Genes: pyrC (SAMN05660691_00542, A0A1H6JXC2)
  (S)-dihydroorotate + H2O = N-carbamoyl-L-aspartate + H(+) [RHEA:24296]

Sub-pathway: orotate from (S)-dihydroorotate (quinone route)
Step 1 of 1: dihydroorotate dehydrogenase (quinone) (EC 1.3.5.2). Genes: pyrD (SAMN05660691_01987, A0A1H6LVI0)
  (S)-dihydroorotate + a quinone = orotate + a quinol [RHEA:30187]

Sub-pathway: UMP from orotate
Step 1 of 2: orotate phosphoribosyltransferase (EC 2.4.2.10). Genes: pyrE (SAMN05660691_00215, A0A1H6JD10)
  orotidine 5'-phosphate + diphosphate = orotate + 5-phospho-alpha-D-ribose 1-diphosphate [RHEA:10380]
Step 2 of 2: orotidine-5'-phosphate decarboxylase (EC 4.1.1.23). Genes: pyrF (SAMN05660691_02451, A0A1H6MG12)
  orotidine 5'-phosphate + H(+) = UMP + CO2 [RHEA:11596]

Pathway: UMP biosynthesis via de novo pathway (pyrimidine metabolism) in Rheinheimera pacifica.
